1,4-dihydroxy-2-naphthoate biosynthesis in Salmonella enterica subsp. enterica serovar Poona

Class: Quinol/quinone metabolism. Proteins placed by automatic annotation (unreviewed entries).

Sub-pathway: 1,4-dihydroxy-2-naphthoate from chorismate
Step 6 of 7: 1,4-dihydroxy-2-naphthoyl-CoA synthase (EC 4.1.3.36). Genes: menB (C9F07_15855, A0A4Z0LS44)
  2-succinylbenzoyl-CoA + H(+) = 1,4-dihydroxy-2-naphthoyl-CoA + H2O [RHEA:26562]
Step 7 of 7: 1,4-dihydroxy-2-naphthoyl-CoA hydrolase (EC 3.1.2.28). Genes: menI (C9F07_17715, A0A4Z0LJ51)
  1,4-dihydroxy-2-naphthoyl-CoA + H2O = 1,4-dihydroxy-2-naphthoate + CoA + H(+) [RHEA:26309]
